One subsystem of EMBL GEMs Dolichospermum circinale AWQC310F, a genome-scale metabolic model of Dolichospermum circinale AWQC310F: 98 reactions and 12 genes.
The model file names no subsystems; reactions are grouped by the subsystem or pathway that their identifiers have in BiGG, VMH, KEGG or MetaCyc, so a group may be only a fragment of its pathway.

1. Acyl-(acyl carrier protein):phosphate acyltransferase (C12:0)
   Dodecanoyl-ACP (n-C12:0ACP) + H+ + Phosphate => Acyl carrier protein + Dodecanoly-phosphate (n-C12:0)  (cytosol)
   Genes: WP_028083381.1

2. Acyl-phosphate:glycerol-3-phosphate acyltransferase (C12:0)
   Dodecanoly-phosphate (n-C12:0) + Glycerol 3-phosphate => 1-dodecanoyl-sn-glycerol 3-phosphate + H+ + Phosphate  (cytosol)

3. 1-tetradecanoyl-sn-glycerol 3-phosphate O-acyltransferase (n-C12:0), EC 2.3.1.51
   1-dodecanoyl-sn-glycerol 3-phosphate + Dodecanoyl-ACP (n-C12:0ACP) => Acyl carrier protein + 1,2-didodecanoyl-sn-glycerol 3-phosphate  (cytosol)

4. CDP-diacylglycerol synthetase (n-C12:0), EC 2.7.7.41
   CTP + H+ + 1,2-didodecanoyl-sn-glycerol 3-phosphate => CDP-1,2-didodecanoylglycerol + Diphosphate  (cytosol)

5. Phosphatidylglycerol synthase (n-C12:0), EC 2.7.8.5
   CDP-1,2-didodecanoylglycerol + Glycerol 3-phosphate => CMP + H+ + Phosphatidylglycerophosphate (didodecanoyl, n-C12:0)  (cytosol)

6. Acyl-(acyl carrier protein):phosphate acyltransferase (C14:0)
   H+ + Myristoyl-ACP (n-C14:0ACP) + Phosphate => Acyl carrier protein + Tetradecanoyl-phosphate (n-C14:0)  (cytosol)
   Genes: WP_028083381.1

7. Acyl-phosphate:glycerol-3-phosphate acyltransferase (C14:0)
   Glycerol 3-phosphate + Tetradecanoyl-phosphate (n-C14:0) => 1-tetradecanoyl-sn-glycerol 3-phosphate + H+ + Phosphate  (cytosol)

8. 1-tetradecanoyl-sn-glycerol 3-phosphate O-acyltransferase (n-C14:0), EC 2.3.1.51
   1-tetradecanoyl-sn-glycerol 3-phosphate + Myristoyl-ACP (n-C14:0ACP) => Acyl carrier protein + 1,2-ditetradecanoyl-sn-glycerol 3-phosphate  (cytosol)

9. CDP-diacylglycerol synthetase (n-C14:0), EC 2.7.7.41
   CTP + H+ + 1,2-ditetradecanoyl-sn-glycerol 3-phosphate => CDP-1,2-ditetradecanoylglycerol + Diphosphate  (cytosol)

10. Phosphatidylglycerol synthase (n-C14:0)
   CDP-1,2-ditetradecanoylglycerol + Glycerol 3-phosphate => CMP + H+ + Phosphatidylglycerophosphate (ditetradecanoyl, n-C14:0)  (cytosol)

11. Acyl-(acyl carrier protein):phosphate acyltransferase (C14:1)
   H+ + Phosphate + Cis-tetradec-7-enoyl-[acyl-carrier protein] (n-C14:1) => Acyl carrier protein + Tetradecanoyl-phosphate (n-C14:1)  (cytosol)
   Genes: WP_028083381.1

12. Acyl-phosphate:glycerol-3-phosphate acyltransferase (C14:1)
   Glycerol 3-phosphate + Tetradecanoyl-phosphate (n-C14:1) => 1-tetradec-7-enoyl-sn-glycerol 3-phosphate + H+ + Phosphate  (cytosol)

13. 1-tetradec-7-enoyl-sn-glycerol 3-phosphate O-acyltransferase (n-C14:1), EC 2.3.1.51
   1-tetradec-7-enoyl-sn-glycerol 3-phosphate + Cis-tetradec-7-enoyl-[acyl-carrier protein] (n-C14:1) => Acyl carrier protein + 1,2-ditetradec-7-enoyl-sn-glycerol 3-phosphate  (cytosol)

14. CDP-diacylglycerol synthetase (n-C14:1), EC 2.7.7.41
   CTP + H+ + 1,2-ditetradec-7-enoyl-sn-glycerol 3-phosphate => CDP-1,2-ditetradec-7-enoylglycerol + Diphosphate  (cytosol)

15. Phosphatidylglycerol synthase (n-C14:1)
   CDP-1,2-ditetradec-7-enoylglycerol + Glycerol 3-phosphate => CMP + H+ + Phosphatidylglycerophosphate (ditetradec-7-enoyl, n-C14:1)  (cytosol)

16. Acyl-(acyl carrier protein):phosphate acyltransferase (C16:0)
   H+ + Palmitoyl-ACP (n-C16:0ACP) + Phosphate => Acyl carrier protein + Hexadecanoyl-phosphate (n-C16:0)  (cytosol)
   Genes: WP_028083381.1

17. Acyl-phosphate:glycerol-3-phosphate acyltransferase (C16:0)
   Glycerol 3-phosphate + Hexadecanoyl-phosphate (n-C16:0) => 1-hexadecanoyl-sn-glycerol 3-phosphate + H+ + Phosphate  (cytosol)

18. 1-hexadecanoyl-sn-glycerol 3-phosphate O-acyltransferase (n-C16:0), EC 2.3.1.51
   1-hexadecanoyl-sn-glycerol 3-phosphate + Palmitoyl-ACP (n-C16:0ACP) => Acyl carrier protein + 1,2-dihexadecanoyl-sn-glycerol 3-phosphate  (cytosol)
   Genes: WP_028084717.1 or WP_051289491.1

19. CDP-diacylglycerol synthetase (n-C16:0), EC 2.7.7.41
   CTP + H+ + 1,2-dihexadecanoyl-sn-glycerol 3-phosphate => CDP-1,2-dihexadecanoylglycerol + Diphosphate  (cytosol)
   Genes: WP_028082797.1

20. Phosphatidylglycerol synthase (n-C16:0), EC 2.7.8.5
   CDP-1,2-dihexadecanoylglycerol + Glycerol 3-phosphate => CMP + H+ + Phosphatidylglycerophosphate (dihexadecanoyl, n-C16:0)  (cytosol)
   Genes: WP_028084212.1

21. Phosphatidylserine syntase (n-C16:0), EC 2.7.8.8
   CDP-1,2-dihexadecanoylglycerol + L-Serine => CMP + H+ + Phosphatidylserine (dihexadecanoyl, n-C16:0)  (cytosol)

22. Phosphatidylserine decarboxylase (n-C16:0), EC 4.1.1.65
   H+ + Phosphatidylserine (dihexadecanoyl, n-C16:0) => CO2 + Phosphatidylethanolamine (dihexadecanoyl, n-C16:0)  (cytosol)

23. Acyl-(acyl carrier protein):phosphate acyltransferase (C16:1)
   H+ + Cis-hexadec-9-enoyl-[acyl-carrier protein] (n-C16:1) + Phosphate => Acyl carrier protein + Hexadecanoyl-phosphate (n-C16:1)  (cytosol)
   Genes: WP_028083381.1

24. Acylphosphatase (C16:1)
   H2O + Hexadecanoyl-phosphate (n-C16:1) => 2 H+ + Hexadecenoate (n-C16:1) + Phosphate  (cytosol)

25. 2-acyl-glycerophospho-ethanolamine acyltransferase (n-C16:1)
   2-Acyl-sn-glycero-3-phosphoethanolamine (n-C16:1) + ATP + Hexadecenoate (n-C16:1) => AMP + Phosphatidylethanolamine (dihexadec-9enoyl, n-C16:1) + Diphosphate  (cytosol)
   Genes: WP_028085275.1

26. 2-acyl-glycerophospho-glycerol acyltransferase (n-C16:1)
   2-Acyl-sn-glycero-3-phosphoglycerol (n-C16:1) + ATP + Hexadecenoate (n-C16:1) => AMP + Phosphatidylglycerol (dihexadec-9-enoyl, n-C16:1) + Diphosphate  (cytosol)
   Genes: WP_028085275.1

27. Acyl-(acyl carrier protein):phosphate acyltransferase (C18:0)
   H+ + Octadecanoyl-ACP (n-C18:0ACP) + Phosphate => Acyl carrier protein + Octadecanoyl-phosphate (n-C18:0)  (cytosol)
   Genes: WP_028083381.1

28. Acyl-phosphate:glycerol-3-phosphate acyltransferase (C18:0)
   Glycerol 3-phosphate + Octadecanoyl-phosphate (n-C18:0) => 1-octadecanoyl-sn-glycerol 3-phosphate + H+ + Phosphate  (cytosol)

29. 1-octadecanoyl-sn-glycerol 3-phosphate O-acyltransferase (n-C18:0), EC 2.3.1.51
   1-octadecanoyl-sn-glycerol 3-phosphate + Octadecanoyl-ACP (n-C18:0ACP) => Acyl carrier protein + 1,2-dioctadecanoyl-sn-glycerol 3-phosphate  (cytosol)
   Genes: WP_028084717.1

30. CDP-diacylglycerol synthetase (n-C18:0), EC 2.7.7.41
   CTP + H+ + 1,2-dioctadecanoyl-sn-glycerol 3-phosphate => CDP-1,2-dioctadecanoylglycerol + Diphosphate  (cytosol)
   Genes: WP_028082797.1

31. Phosphatidylglycerol synthase (n-C18:0), EC 2.7.8.5
   CDP-1,2-dioctadecanoylglycerol + Glycerol 3-phosphate => CMP + H+ + Phosphatidylglycerophosphate (dioctadecanoyl, n-C18:0)  (cytosol)
   Genes: WP_028084212.1

32. Phosphatidylserine syntase (n-C18:0), EC 2.7.8.8
   CDP-1,2-dioctadecanoylglycerol + L-Serine => CMP + H+ + Phosphatidylserine (dioctadecanoyl, n-C18:0)  (cytosol)

33. Phosphatidylserine decarboxylase (n-C18:0), EC 4.1.1.65
   H+ + Phosphatidylserine (dioctadecanoyl, n-C18:0) => CO2 + Phosphatidylethanolamine (dioctadecanoyl, n-C18:0)  (cytosol)

34. Acyl-(acyl carrier protein):phosphate acyltransferase (C18:1)
   H+ + Cis-octadec-11-enoyl-[acyl-carrier protein] (n-C18:1) + Phosphate => Acyl carrier protein + Octadecanoyl-phosphate (n-C18:1)  (cytosol)
   Genes: WP_028083381.1

35. Acylphosphatase (C18:1)
   H2O + Octadecanoyl-phosphate (n-C18:1) => 2 H+ + Octadecenoate (n-C18:1) + Phosphate  (cytosol)

36. 2-acyl-glycerophospho-ethanolamine acyltransferase (n-C18:1)
   2-Acyl-sn-glycero-3-phosphoethanolamine (n-C18:1) + ATP + Octadecenoate (n-C18:1) => AMP + Phosphatidylethanolamine (dioctadec-11-enoyl, n-C18:1) + Diphosphate  (cytosol)
   Genes: WP_028085275.1

37. 2-acyl-glycerophospho-glycerol acyltransferase (n-C18:1)
   2-Acyl-sn-glycero-3-phosphoglycerol (n-C18:1) + ATP + Octadecenoate (n-C18:1) => AMP + Phosphatidylglycerol (dioctadec-11-enoyl, n-C18:1) + Diphosphate  (cytosol)
   Genes: WP_028085275.1

38. Diacylglycerol kinase (n-C12:0)
   1,2-Diacyl-sn-glycerol (didodecanoyl, n-C12:0) + ATP => ADP + H+ + 1,2-didodecanoyl-sn-glycerol 3-phosphate  (cytosol)
   Genes: WP_028084217.1

39. Diacylglycerol kinase (n-C14:0)
   1,2-Diacyl-sn-glycerol (ditetradecanoyl, n-C14:0) + ATP => ADP + H+ + 1,2-ditetradecanoyl-sn-glycerol 3-phosphate  (cytosol)
   Genes: WP_028084217.1

40. Diacylglycerol kinase (n-C16:0), EC 2.7.1.107
   1,2-Diacyl-sn-glycerol (dihexadecanoyl, n-C16:0) + ATP => ADP + H+ + 1,2-dihexadecanoyl-sn-glycerol 3-phosphate  (cytosol)
   Genes: WP_028084217.1

41. Diacylglycerol kinase (n-C18:0)
   1,2-Diacyl-sn-glycerol (dioctadecanoyl, n-C18:0) + ATP => ADP + H+ + 1,2-dioctadecanoyl-sn-glycerol 3-phosphate  (cytosol)
   Genes: WP_028084217.1

42. Lysophospholipase L2 (2-acylglycerophosphoethanolamine, n-C16:0), EC 3.1.1.5
   2-Acyl-sn-glycero-3-phosphoethanolamine (n-C16:0) + H2O => Sn-Glycero-3-phosphoethanolamine + H+ + Hexadecanoate (n-C16:0)  (cytosol)
   Genes: WP_028084017.1 or WP_028084508.1

43. Glycerophosphodiester phosphodiesterase (Glycerophosphoethanolamine), EC 3.1.4.46
   Sn-Glycero-3-phosphoethanolamine + H2O => Ethanolamine + Glycerol 3-phosphate + H+  (cytosol)
   Genes: WP_028085358.1

44. Glycerol-3-phosphate acyltransferase (C16:0), EC 2.3.1.15
   Glycerol 3-phosphate + Palmitoyl-ACP (n-C16:0ACP) => 1-hexadecanoyl-sn-glycerol 3-phosphate + Acyl carrier protein  (cytosol)
   Genes: WP_028083138.1 or WP_028083381.1

45. Glycerol-3-phosphate acyltransferase (C16:1), EC 2.3.1.15
   Glycerol 3-phosphate + Cis-hexadec-9-enoyl-[acyl-carrier protein] (n-C16:1) => 1-hexadec-9-enoyl-sn-glycerol 3-phosphate + Acyl carrier protein  (cytosol)
   Genes: WP_028083138.1 or WP_028083381.1

46. 1-hexadec-7-enoyl-sn-glycerol 3-phosphate O-acyltransferase (n-C16:1), EC 2.3.1.51
   1-hexadec-9-enoyl-sn-glycerol 3-phosphate + Cis-hexadec-9-enoyl-[acyl-carrier protein] (n-C16:1) => Acyl carrier protein + 1,2-dihexadec-9-enoyl-sn-glycerol 3-phosphate  (cytosol)
   Genes: WP_028084717.1

47. CDP-diacylglycerol synthetase (n-C16:1), EC 2.7.7.41
   CTP + H+ + 1,2-dihexadec-9-enoyl-sn-glycerol 3-phosphate => CDP-1,2-dihexadec-9-enoylglycerol + Diphosphate  (cytosol)
   Genes: WP_028082797.1

48. Phosphatidylglycerol synthase (n-C16:1), EC 2.7.8.5
   CDP-1,2-dihexadec-9-enoylglycerol + Glycerol 3-phosphate => CMP + H+ + Phosphatidylglycerophosphate (dihexadec-9-enoyl, n-C16:1)  (cytosol)
   Genes: WP_028084212.1

49. Glycerol-3-phosphate acyltransferase (C18:0), EC 2.3.1.15
   Glycerol 3-phosphate + Octadecanoyl-ACP (n-C18:0ACP) => 1-octadecanoyl-sn-glycerol 3-phosphate + Acyl carrier protein  (cytosol)
   Genes: WP_028083138.1 or WP_028083381.1

50. Glycerol-3-phosphate acyltransferase (C18:1), EC 2.3.1.15
   Glycerol 3-phosphate + Cis-octadec-11-enoyl-[acyl-carrier protein] (n-C18:1) => 1-octadec-11-enoyl-sn-glycerol 3-phosphate + Acyl carrier protein  (cytosol)
   Genes: WP_028083138.1 or WP_028083381.1

51. 1-octadec-7-enoyl-sn-glycerol 3-phosphate O-acyltransferase (n-C18:1), EC 2.3.1.51
   1-octadec-11-enoyl-sn-glycerol 3-phosphate + Cis-octadec-11-enoyl-[acyl-carrier protein] (n-C18:1) => Acyl carrier protein + 1,2-dioctadec-11-enoyl-sn-glycerol 3-phosphate  (cytosol)
   Genes: WP_028084717.1

52. CDP-diacylglycerol synthetase (n-C18:1), EC 2.7.7.41
   CTP + H+ + 1,2-dioctadec-11-enoyl-sn-glycerol 3-phosphate => CDP-1,2-dioctadec-11-enoylglycerol + Diphosphate  (cytosol)
   Genes: WP_028082797.1

53. Phosphatidylglycerol synthase (n-C18:1), EC 2.7.8.5
   CDP-1,2-dioctadec-11-enoylglycerol + Glycerol 3-phosphate => CMP + H+ + Phosphatidylglycerophosphate (dioctadec-11-enoyl, n-C18:1)  (cytosol)
   Genes: WP_028084212.1

54. Glycerol-3-phosphate dehydrogenase (NAD), EC 1.1.1.94
   Glycerol 3-phosphate + NAD+ <=> Dihydroxyacetone phosphate + H+ + NADH  (cytosol)
   Genes: WP_051289627.1

55. 2-acyl-glycerophospho-ethanolamine acyltransferase (n-C16:0), EC 2.3.1.40
   2-Acyl-sn-glycero-3-phosphoethanolamine (n-C16:0) + ATP + Hexadecanoate (n-C16:0) => AMP + Phosphatidylethanolamine (dihexadecanoyl, n-C16:0) + Diphosphate  (cytosol)
   Genes: WP_028085275.1

56. 2-acyl-glycerophospho-glycerol acyltransferase (n-C16:0)
   2-Acyl-sn-glycero-3-phosphoglycerol (n-C16:0) + ATP + Hexadecanoate (n-C16:0) => AMP + Phosphatidylglycerol (dihexadecanoyl, n-C16:0) + Diphosphate  (cytosol)
   Genes: WP_028085275.1

57. Lysophospholipase L2 (2-acylglycerophosphoethanolamine, n-C18:0), EC 3.1.1.5
   2-Acyl-sn-glycero-3-phosphoethanolamine (n-C18:0) + H2O => Sn-Glycero-3-phosphoethanolamine + H+ + Octadecanoate (n-C18:0)  (cytosol)
   Genes: WP_028084017.1 or WP_028084508.1

58. 2-acyl-glycerophospho-ethanolamine acyltransferase (n-C18:0), EC 2.3.1.40
   2-Acyl-sn-glycero-3-phosphoethanolamine (n-C18:0) + ATP + Octadecanoate (n-C18:0) => AMP + Phosphatidylethanolamine (dioctadecanoyl, n-C18:0) + Diphosphate  (cytosol)
   Genes: WP_028085275.1

59. 2-acyl-glycerophospho-glycerol acyltransferase (n-C18:0)
   2-Acyl-sn-glycero-3-phosphoglycerol (n-C18:0) + ATP + Octadecanoate (n-C18:0) => AMP + Phosphatidylglycerol (dioctadecanoyl, n-C18:0) + Diphosphate  (cytosol)
   Genes: WP_028085275.1

60. Lysophospholipase L2 (2-acylglycerophosphoglycerol, n-C12:0)
   2-Acyl-sn-glycero-3-phosphoglycerol (n-C12:0) + H2O => Dodecanoate (n-C12:0) + Glycerophosphoglycerol + H+  (cytosol)
   Genes: WP_028084508.1

61. 2-acyl-glycerophospho-ethanolamine acyltransferase (n-C12:0)
   2-Acyl-sn-glycero-3-phosphoethanolamine (n-C12:0) + ATP + Dodecanoate (n-C12:0) => AMP + Phosphatidylethanolamine (didodecanoyl, n-C12:0) + Diphosphate  (cytosol)
   Genes: WP_028085275.1

62. 2-acyl-glycerophospho-glycerol acyltransferase (n-C12:0)
   2-Acyl-sn-glycero-3-phosphoglycerol (n-C12:0) + ATP + Dodecanoate (n-C12:0) => AMP + Phosphatidylglycerol (didodecanoyl, n-C12:0) + Diphosphate  (cytosol)
   Genes: WP_028085275.1

63. Glycerophosphodiester phosphodiesterase (Glycerophosphoglycerol), EC 3.1.4.46
   Glycerophosphoglycerol + H2O => Glycerol + Glycerol 3-phosphate + H+  (cytosol)

64. Lysophospholipase L2 (2-acylglycerophosphoglycerol, n-C14:0)
   2-Acyl-sn-glycero-3-phosphoglycerol (n-C14:0) + H2O => Glycerophosphoglycerol + H+ + Tetradecanoate (n-C14:0)  (cytosol)
   Genes: WP_028084508.1

65. 2-acyl-glycerophospho-ethanolamine acyltransferase (n-C14:0)
   2-Acyl-sn-glycero-3-phosphoethanolamine (n-C14:0) + ATP + Tetradecanoate (n-C14:0) => AMP + Phosphatidylethanolamine (ditetradecanoyl, n-C14:0) + Diphosphate  (cytosol)
   Genes: WP_028085275.1

66. 2-acyl-glycerophospho-glycerol acyltransferase (n-C14:0)
   2-Acyl-sn-glycero-3-phosphoglycerol (n-C14:0) + ATP + Tetradecanoate (n-C14:0) => AMP + Phosphatidylglycerol (ditetradecanoyl, n-C14:0) + Diphosphate  (cytosol)
   Genes: WP_028085275.1

67. Lysophospholipase L2 (2-acylglycerophosphoglycerol, n-C14:1)
   2-Acyl-sn-glycero-3-phosphoglycerol (n-C14:1) + H2O => Glycerophosphoglycerol + H+ + Tetradecenoate (n-C14:1)  (cytosol)
   Genes: WP_028084508.1

68. 2-acyl-glycerophospho-ethanolamine acyltransferase (n-C14:1)
   2-Acyl-sn-glycero-3-phosphoethanolamine (n-C14:1) + ATP + Tetradecenoate (n-C14:1) => AMP + Phosphatidylethanolamine (ditetradec-7-enoyl, n-C14:1) + Diphosphate  (cytosol)
   Genes: WP_028085275.1

69. 2-acyl-glycerophospho-glycerol acyltransferase (n-C14:1)
   2-Acyl-sn-glycero-3-phosphoglycerol (n-C14:1) + ATP + Tetradecenoate (n-C14:1) => AMP + Phosphatidylglycerol (ditetradec-7-enoyl, n-C14:1) + Diphosphate  (cytosol)
   Genes: WP_028085275.1

70. Lysophospholipase L2 (2-acylglycerophosphoglycerol, n-C16:0)
   2-Acyl-sn-glycero-3-phosphoglycerol (n-C16:0) + H2O => Glycerophosphoglycerol + H+ + Hexadecanoate (n-C16:0)  (cytosol)
   Genes: WP_028084508.1

71. Lysophospholipase L2 (2-acylglycerophosphoglycerol, n-C16:1)
   2-Acyl-sn-glycero-3-phosphoglycerol (n-C16:1) + H2O => Glycerophosphoglycerol + H+ + Hexadecenoate (n-C16:1)  (cytosol)
   Genes: WP_028084508.1

72. Lysophospholipase L2 (2-acylglycerophosphoglycerol, n-C18:0)
   2-Acyl-sn-glycero-3-phosphoglycerol (n-C18:0) + H2O => Glycerophosphoglycerol + H+ + Octadecanoate (n-C18:0)  (cytosol)
   Genes: WP_028084508.1

73. Lysophospholipase L2 (2-acylglycerophosphoglycerol, n-C18:1)
   2-Acyl-sn-glycero-3-phosphoglycerol (n-C18:1) + H2O => Glycerophosphoglycerol + H+ + Octadecenoate (n-C18:1)  (cytosol)
   Genes: WP_028084508.1

74. Phosphatidate phosphatase (periplasmic, n-C12:0)
   H2O + 1,2-didodecanoyl-sn-glycerol 3-phosphate => 1,2-Diacyl-sn-glycerol (didodecanoyl, n-C12:0) + Phosphate  (periplasm)

75. Phosphatidate phosphatase (periplasmic, n-C14:0)
   H2O + 1,2-ditetradecanoyl-sn-glycerol 3-phosphate => 1,2-Diacyl-sn-glycerol (ditetradecanoyl, n-C14:0) + Phosphate  (periplasm)

76. Phosphatidate phosphatase (periplasmic, n-C16:0), EC 3.1.3.4
   H2O + 1,2-dihexadecanoyl-sn-glycerol 3-phosphate => 1,2-Diacyl-sn-glycerol (dihexadecanoyl, n-C16:0) + Phosphate  (periplasm)

77. Phosphatidate phosphatase (periplasmic, n-C18:0)
   H2O + 1,2-dioctadecanoyl-sn-glycerol 3-phosphate => 1,2-Diacyl-sn-glycerol (dioctadecanoyl, n-C18:0) + Phosphate  (periplasm)

78. Phosphatidylglycerol phosphate phosphatase (periplasm, n-C14:0), EC 3.1.3.27
   H2O + Phosphatidylglycerophosphate (didodecanoyl, n-C12:0) => Phosphatidylglycerol (didodecanoyl, n-C12:0) + Phosphate  (periplasm)

79. Phospholipase A1 (phosphatidylglycerol, n-C12:0) (periplasm)
   H2O + Phosphatidylglycerol (didodecanoyl, n-C12:0) => 2-Acyl-sn-glycero-3-phosphoglycerol (n-C12:0) + Dodecanoate (n-C12:0) + H+  (periplasm)

80. Phosphatidylglycerol phosphate phosphatase (periplasm, n-C14:0)
   H2O + Phosphatidylglycerophosphate (ditetradecanoyl, n-C14:0) => Phosphatidylglycerol (ditetradecanoyl, n-C14:0) + Phosphate  (periplasm)

81. Phospholipase A1 (phosphatidylglycerol, n-C14:0) (periplasm)
   H2O + Phosphatidylglycerol (ditetradecanoyl, n-C14:0) => 2-Acyl-sn-glycero-3-phosphoglycerol (n-C14:0) + H+ + Tetradecanoate (n-C14:0)  (periplasm)

82. Phosphatidylglycerol phosphate phosphatase (periplasm, n-C14:1)
   H2O + Phosphatidylglycerophosphate (ditetradec-7-enoyl, n-C14:1) => Phosphatidylglycerol (ditetradec-7-enoyl, n-C14:1) + Phosphate  (periplasm)

83. Phospholipase A1 (phosphatidylglycerol, n-C14:1) (periplasm)
   H2O + Phosphatidylglycerol (ditetradec-7-enoyl, n-C14:1) => 2-Acyl-sn-glycero-3-phosphoglycerol (n-C14:1) + H+ + Tetradecenoate (n-C14:1)  (periplasm)

84. Phosphatidylglycerol phosphate phosphatase (periplasm, n-C16:0), EC 3.1.3.27
   H2O + Phosphatidylglycerophosphate (dihexadecanoyl, n-C16:0) => Phosphatidylglycerol (dihexadecanoyl, n-C16:0) + Phosphate  (periplasm)

85. Phospholipase A1 (phosphatidylglycerol, n-C16:0) (periplasm)
   H2O + Phosphatidylglycerol (dihexadecanoyl, n-C16:0) => 2-Acyl-sn-glycero-3-phosphoglycerol (n-C16:0) + H+ + Hexadecanoate (n-C16:0)  (periplasm)

86. Phosphatidylglycerol phosphate phosphatase (periplasm, n-C16:1), EC 3.1.3.27
   H2O + Phosphatidylglycerophosphate (dihexadec-9-enoyl, n-C16:1) => Phosphatidylglycerol (dihexadec-9-enoyl, n-C16:1) + Phosphate  (periplasm)

87. Phospholipase A1 (phosphatidylglycerol, n-C16:1) (periplasm)
   H2O + Phosphatidylglycerol (dihexadec-9-enoyl, n-C16:1) => 2-Acyl-sn-glycero-3-phosphoglycerol (n-C16:1) + H+ + Hexadecenoate (n-C16:1)  (periplasm)

88. Phosphatidylglycerol phosphate phosphatase (periplasm, n-C18:0), EC 3.1.3.27
   H2O + Phosphatidylglycerophosphate (dioctadecanoyl, n-C18:0) => Phosphatidylglycerol (dioctadecanoyl, n-C18:0) + Phosphate  (periplasm)

89. Phospholipase A1 (phosphatidylglycerol, n-C18:0) (periplasm)
   H2O + Phosphatidylglycerol (dioctadecanoyl, n-C18:0) => 2-Acyl-sn-glycero-3-phosphoglycerol (n-C18:0) + H+ + Octadecanoate (n-C18:0)  (periplasm)

90. Phosphatidylglycerol phosphate phosphatase (periplasm, n-C18:1), EC 3.1.3.27
   H2O + Phosphatidylglycerophosphate (dioctadec-11-enoyl, n-C18:1) => Phosphatidylglycerol (dioctadec-11-enoyl, n-C18:1) + Phosphate  (periplasm)

91. Phospholipase A1 (phosphatidylglycerol, n-C18:1) (periplasm)
   H2O + Phosphatidylglycerol (dioctadec-11-enoyl, n-C18:1) => 2-Acyl-sn-glycero-3-phosphoglycerol (n-C18:1) + H+ + Octadecenoate (n-C18:1)  (periplasm)

92. Phospholipase A1 (phosphatidylethanolamine, n-C12:0) (periplasm)
   H2O + Phosphatidylethanolamine (didodecanoyl, n-C12:0) => 2-Acyl-sn-glycero-3-phosphoethanolamine (n-C12:0) + Dodecanoate (n-C12:0) + H+  (periplasm)

93. Phospholipase A1 (phosphatidylethanolamine, n-C14:0) (periplasm)
   H2O + Phosphatidylethanolamine (ditetradecanoyl, n-C14:0) => 2-Acyl-sn-glycero-3-phosphoethanolamine (n-C14:0) + H+ + Tetradecanoate (n-C14:0)  (periplasm)

94. Phospholipase A1 (phosphatidylethanolamine, n-C14:1) (periplasm)
   H2O + Phosphatidylethanolamine (ditetradec-7-enoyl, n-C14:1) => 2-Acyl-sn-glycero-3-phosphoethanolamine (n-C14:1) + H+ + Tetradecenoate (n-C14:1)  (periplasm)

95. Phospholipase A1 (phosphatidylethanolamine, n-C16:0) (periplasm), EC 3.1.1.32
   H2O + Phosphatidylethanolamine (dihexadecanoyl, n-C16:0) => 2-Acyl-sn-glycero-3-phosphoethanolamine (n-C16:0) + H+ + Hexadecanoate (n-C16:0)  (periplasm)

96. Phospholipase A1 (phosphatidylethanolamine, n-C16:1) (periplasm)
   H2O + Phosphatidylethanolamine (dihexadec-9enoyl, n-C16:1) => 2-Acyl-sn-glycero-3-phosphoethanolamine (n-C16:1) + H+ + Hexadecenoate (n-C16:1)  (periplasm)

97. Phospholipase A1 (phosphatidylethanolamine, n-C18:0) (periplasm), EC 3.1.1.32
   H2O + Phosphatidylethanolamine (dioctadecanoyl, n-C18:0) => 2-Acyl-sn-glycero-3-phosphoethanolamine (n-C18:0) + H+ + Octadecanoate (n-C18:0)  (periplasm)

98. Phospholipase A1 (phosphatidylethanolamine, n-C18:1) (periplasm)
   H2O + Phosphatidylethanolamine (dioctadec-11-enoyl, n-C18:1) => 2-Acyl-sn-glycero-3-phosphoethanolamine (n-C18:1) + H+ + Octadecenoate (n-C18:1)  (periplasm)

Genes: WP_028085275.1, WP_028083381.1, WP_028084717.1, WP_051289491.1, WP_028084217.1, WP_028082797.1, WP_028083138.1, WP_051289627.1, WP_028085358.1, WP_028084017.1, WP_028084508.1, WP_028084212.1

Subsystem: Glycerophospholipid metabolism